Amino acids and related molecules in Desulfosporosinus lacus DSM 15449
Subsystem of EMBL GEMs Desulfosporosinus lacus DSM 15449, a genome-scale metabolic model of Desulfosporosinus lacus DSM 15449. It holds 15 reactions and 13 genes.
The model file names no subsystems; reactions are grouped by the subsystem or pathway that their identifiers have in BiGG, VMH, KEGG or MetaCyc, so a group may be only a fragment of its pathway.

- N2-Acetyl-L-ornithine + H2O -> Acetate + L Ornithine in the cytosol. Acetylornithine deacetylase (EC 3.5.1.14, 3.5.1.16), encoded by WP_073029741.1.
- Carbamoyl phosphate + L Ornithine <-> L-Citrulline + H+ + Phosphate in the cytosol. Ornithine carbamoyltransferase (EC 2.1.3.3), encoded by WP_073032128.1.
- N2-Acetyl-L-ornithine + L-Glutamate <-> N-Acetyl-L-glutamate + L Ornithine in the cytosol. Ornithine transacetylase (EC 2.3.1.35), encoded by WP_073032136.1.
- L-Arginine + H2O -> Urea + L Ornithine in the cytosol. Arginase (EC 3.5.3.1), encoded by WP_073032245.1.
- (R)-2,3-Dihydroxy-3-methylpentanoate -> H2O + R 2 Oxo 3 methylpentanoate in the cytosol. Dihydroxy acid dehydratase  2 3 dihydroxy 3 methylpentanoate, encoded by WP_084110357.1.
- H2O + L-Isoleucine + Nicotinamide adenine dinucleotide <-> H+ + Nicotinamide adenine dinucleotide - reduced + Ammonium + R 2 Oxo 3 methylpentanoate in the cytosol. Isoleucine dehydrogenase (EC 1.4.1.20, 1.4.1.9), encoded by WP_073030303.1.
- L-Glutamine + 5-[(5-phospho-1-deoxyribulos-1-ylamino)methylideneamino]-1-(5-phosphoribosyl)imidazole-4-carboxamide -> 5-Amino-1-(5-Phospho-D-ribosyl)imidazole-4-carboxamide + D-erythro-1-(Imidazol-4-yl)glycerol 3-phosphate + L-Glutamate + 2 H+ in the cytosol. Imidazole glycerol 3 phosphate synthase (EC 2.4.2.-, 4.1.3.-, 4.3.2.), encoded by WP_073029861.1.
- D-erythro-1-(Imidazol-4-yl)glycerol 3-phosphate + H+ -> H2O + 3-(Imidazol-4-yl)-2-oxopropyl phosphate in the cytosol. Imidazoleglycerol phosphate dehydratase (EC 4.2.1.19), encoded by WP_073029858.1.
- L-Glutamate + 3-(Imidazol-4-yl)-2-oxopropyl phosphate -> 2-Oxoglutarate + H+ + L-Histidinol phosphate in the cytosol. Histidinol phosphate transaminase (EC 2.6.1.9), encoded by WP_073029857.1 or WP_073029859.1.
- H2O + 4-Imidazolone-5-propanoate -> N-Formimidoyl-L-glutamate in the cytosol. Imidazolonepropionase (EC 3.5.2, 3.5.2.7), encoded by WP_073028735.1.
- Coenzyme A + Nicotinamide adenine dinucleotide + S Methylmalonate semialdehyde -> CO2 + Nicotinamide adenine dinucleotide - reduced + Propanoyl-CoA in the cytosol. Methylmalonate semialdehyde dehydrogenase  acylating, no gene assigned.
- H+ + H2O + 1-(5-Phosphoribosyl)-AMP -> 1-(5-Phosphoribosyl)-5-[(5-phosphoribosylamino)methylideneamino]imidazole-4-carboxamide in the cytosol. Phosphoribosyl AMP cyclohydrolase (EC 3.5.4.19), encoded by WP_073029862.1.
- O-Succinyl-L-homoserine + Methanethiol -> H+ + L-Methionine + Succinate in the cytosol. O succinylhomoserine lyase  methanethiol (EC 4.2.99.9), no gene assigned.
- Hydrogen peroxide + L-Methionine -> H2O + L Methionine S oxide in the cytosol. L methionine S oxide reductase  H2O2, encoded by WP_073029946.1.
- Reduced thioredoxin + L Methionine S oxide -> H2O + L-Methionine + Oxidized thioredoxin in the cytosol. L methionine S oxide reductase  trdrd (EC 1.8.4.13, 1.8.4.14), encoded by WP_073029946.1.